Organism: Vespula vulgaris. Proteins placed by automatic annotation (unreviewed entries).

Sub-pathway: CDP-diacylglycerol from sn-glycerol 3-phosphate
Step 3 of 3: phosphatidate cytidylyltransferase (EC 2.7.7.41). Genes: HZH66_010569 (A0A834JH77), HZH66_004957 (A0A834NAF1)
  a 1,2-diacyl-sn-glycero-3-phosphate + CTP + H(+) = a CDP-1,2-diacyl-sn-glycerol + diphosphate [RHEA:16229]

Pathway: CDP-diacylglycerol biosynthesis (phospholipid metabolism) in Vespula vulgaris.
